Riboflavin biosynthesis in Jannaschia helgolandensis

Class: Cofactor biosynthesis. Proteins placed by automatic annotation (unreviewed entries).

Sub-pathway: 2-hydroxy-3-oxobutyl phosphate from D-ribulose 5-phosphate
Step 1 of 1: 3,4-dihydroxy-2-butanone-4-phosphate synthase (EC 4.1.99.12). Genes: ribB (SAMN04488526_0088, A0A1H7FE56)
  D-ribulose 5-phosphate = (2S)-2-hydroxy-3-oxobutyl phosphate + formate + H(+) [RHEA:18457]

Sub-pathway: 5-amino-6-(D-ribitylamino)uracil from GTP
Step 1 of 4: GTP cyclohydrolase II (EC 3.5.4.25). Genes: ribA (SAMN04488526_0305, A0A1H7G8A6)
  GTP + 4 H2O = 2,5-diamino-6-hydroxy-4-(5-phosphoribosylamino)-pyrimidine + formate + 2 phosphate + 3 H(+) [RHEA:23704]
Step 2 of 4: diaminohydroxyphosphoribosylaminopyrimidine deaminase (EC 3.5.4.26); 5-amino-6-(5-phosphoribosylamino)uracil reductase (EC 1.1.1.193). Genes: SAMN04488526_1309 (A0A1H7JAW3)
  2,5-diamino-6-hydroxy-4-(5-phosphoribosylamino)-pyrimidine + H2O + H(+) = 5-amino-6-(5-phospho-D-ribosylamino)uracil + NH4(+) [RHEA:21868]
  5-amino-6-(5-phospho-D-ribitylamino)uracil + NADP(+) = 5-amino-6-(5-phospho-D-ribosylamino)uracil + NADPH + H(+) [RHEA:17845]

Sub-pathway: riboflavin from 2-hydroxy-3-oxobutyl phosphate and 5-amino-6-(D-ribitylamino)uracil
Step 1 of 2: 6,7-dimethyl-8-ribityllumazine synthase (EC 2.5.1.78). Genes: ribH (SAMN04488526_0087, A0A1H7FEB6)
  (2S)-2-hydroxy-3-oxobutyl phosphate + 5-amino-6-(D-ribitylamino)uracil = 6,7-dimethyl-8-(1-D-ribityl)lumazine + phosphate + 2 H2O + H(+) [RHEA:26152]
